L-proline biosynthesis in Rhodococcus equi 103S

Class: Amino-acid biosynthesis. Proteins placed by automatic annotation (unreviewed entries).

Sub-pathway: L-glutamate 5-semialdehyde from L-glutamate
Step 1 of 2: glutamate 5-kinase (EC 2.7.2.11). Genes: proB (REQ_29810, A0A3S5Y8U9)
  L-glutamate + ATP = L-glutamyl 5-phosphate + ADP [RHEA:14877]
Step 2 of 2: glutamate-5-semialdehyde dehydrogenase (EC 1.2.1.41). Genes: proA (REQ_29700, A0A3S5Y8W7)
  L-glutamate 5-semialdehyde + phosphate + NADP(+) = L-glutamyl 5-phosphate + NADPH + H(+) [RHEA:19541]

Sub-pathway: L-proline from L-glutamate 5-semialdehyde
Step 1 of 1: pyrroline-5-carboxylate reductase (EC 1.5.1.2). Genes: proC (REQ_37720, A0A3S5YB76)
  L-proline + NAD(+) = (S)-1-pyrroline-5-carboxylate + NADH + 2 H(+) [RHEA:14105]
  L-proline + NADP(+) = (S)-1-pyrroline-5-carboxylate + NADPH + 2 H(+) [RHEA:14109]

Not placed at a step:
Other members. Genes: rocD (REQ_35430, A0A3S5YAH2)
